Peptidoglycan recycling in Ewingella americana

Class: Cell wall biogenesis. Proteins placed by automatic annotation (unreviewed entries).

Member: anhydro-N-acetylmuramic acid kinase (EC 2.7.1.170). Genes: anmK (EAH77_08975, A0A502GMU7)
  1,6-anhydro-N-acetyl-beta-muramate + ATP + H2O = N-acetyl-D-muramate 6-phosphate + ADP + H(+) [RHEA:24952]
Member: N-acetylmuramic acid 6-phosphate etherase (EC 4.2.1.126). Genes: murQ (EAH77_05325, A0A502GQ40)
  N-acetyl-D-muramate 6-phosphate + H2O = N-acetyl-D-glucosamine 6-phosphate + (R)-lactate [RHEA:26410]
Member: UDP-N-acetylmuramate L-alanyl-gamma-D-glutamyl-meso-2,6-diaminoheptanedioate ligase (EC 6.3.2.45). Genes: mpl (EAH77_13380, A0A502GJV9)
  UDP-N-acetyl-alpha-D-muramate + L-alanyl-gamma-D-glutamyl-meso-2,6-diaminopimelate + ATP = UDP-N-acetyl-alpha-D-muramoyl-L-alanyl-gamma-D-glutamyl-meso-2,6-diaminopimelate + ADP + phosphate + H(+) [RHEA:29563]
Other members. Genes: nagZ (EAH77_09820, A0A502GKU8)
